Gluconeogenesis in Levilactobacillus suantsaiihabitans

Class: Carbohydrate biosynthesis. Proteins placed by automatic annotation (unreviewed entries).

Member: glucose-6-phosphate isomerase (EC 5.3.1.9). Genes: pgi (EGT51_03310, A0A4Z0JCP0)
  alpha-D-glucose 6-phosphate = beta-D-fructose 6-phosphate [RHEA:11816]
Member: triose-phosphate isomerase (EC 5.3.1.1). Genes: tpiA (EGT51_03615, A0A4Z0JE03)
  D-glyceraldehyde 3-phosphate = dihydroxyacetone phosphate [RHEA:18585]
